XMP biosynthesis via de novo pathway in Bifidobacterium hapali

Class: Purine metabolism. Proteins placed by automatic annotation (unreviewed entries).

Sub-pathway: XMP from IMP
Step 1 of 1: IMP dehydrogenase (EC 1.1.1.205). Genes: guaB (BHAP_1069, A0A261FYZ6)
  IMP + NAD(+) + H2O = XMP + NADH + H(+) [RHEA:11708]
